Organism: Boechera stricta
Source: BstrictaCyc enzyme list, placed on PMN pathways by enzyme name (computationally predicted pathway/genome database)

Steps:
1. 2 (2E,6E)-farnesyl diphosphate + NAD(P)H + H+ <=> squalene + 2 diphosphate + NAD(P)+ (EC 2.5.1.21)
   enzyme: squalene synthase, encoded by Bostr.7867s1326, Bostr.7867s1325
2. squalene + dioxygen + a reduced [NADPH-hemoprotein reductase] => (3S)-2,3-epoxy-2,3-dihydrosqualene + H2O + an oxidized [NADPH-hemoprotein reductase] (EC 1.14.14.17)
   enzyme: squalene,NADPH:oxygen oxidoreductase (2,3-epoxidizing), encoded by Bostr.10199s0018, Bostr.10199s0019, Bostr.7867s1637, Bostr.19427s0053, Bostr.10040s0319

Genes (7): Bostr.7867s1326, Bostr.7867s1325, Bostr.10199s0018, Bostr.10199s0019, Bostr.7867s1637, Bostr.19427s0053, Bostr.10040s0319

The pathway described above is: epoxysqualene biosynthesis

Identifier: PWY-5670
Pathway class: Fatty Acid and Lipid Biosynthesis; Triterpenoid Biosynthesis
Part of: plant sterol biosynthesis II; phytosterol biosynthesis (plants)
Linked pathways: (2E,6E)-farnesyl diphosphate -> trans, trans-farnesyl diphosphate biosynthesis
Evidence in the reference record: computational

Summary (from the reference record of this pathway):
squalene is a naturally occurring polyprenyl compound primarily known for its key role as an intermediate in sterol biosynthesis. The name originates from the scientific name for the shark (Squalus spp.), since shark liver oil is considered the richest source of squalene. However, squalene is abundant in many plant oils, including olive oil, palm oil, wheat-germ oil, amaranth oil, and rice bran oil. Squalene is structurally similar to β-carotene, and is produced in two steps from two molecules of (2E,6E)-farnesyl diphosphate which are joined and reduced by the enzyme squalene synthase. After its biosynthesis, squalene can be transported to other areas of the body for incorporation into tissues (in humans, about 60 percent of dietary squalene is absorbed and transported in serum to be distributed ubiquitously in different tissues, with the greatest concentration in the skin [PMID 9988781]) or it can be further metabolized by the enzyme squalene monooxygenase, generating (3S)-2,3-epoxy-2,3-dihydrosqualene. The fate of (3S)-2,3-epoxy-2,3-dihydrosqualene is different in different organisms. In animals and fungi it is substrate for lanosterol synthase, an enzyme that generates lanosterol, a main gateway for the synthesis of all other sterols in these organisms, including cholesterol (see cholesterol biosynthesis I). In plants (3S)-2,3-epoxy-2,3-dihydrosqualene is processed by cycloartenol synthase, which generates cycloartenol. This compound is then converted to many different sterol compounds (see phytosterol biosynthesis (plants)). Sterol biosynthesis by prokaryotic organisms is very rare. However, steroid precursors including lanosterol and cycloartenol were isolated from several prokaryotes, including Stigmatella aurantiaca [PMID 12519197], Nannocystis exedens, Gemmata obscuriglobus [PMID 14660793] and Methylosphaera hansonii [PMID 10802170]. In addtions, genes encoding the enzymes sqalene epoxidase and lanosterol synthase have been cloned from Methylococcus capsulatus [PMID 17928701].
